Pathway: RNA polymerase - Actinomyces israelii
KEGG pathway air03020
Organism: Actinomyces israelii (Prokaryotes > Bacteria > Actinomycetota > Actinomyces)
The steps and any description are KEGG's general ones. This genome's genes are matched to them by orthology.
Class: Genetic Information Processing > Transcription

[Genes]
  rpoB (NCTC12972_01489): DNA-directed RNA polymerase subunit beta [K03043; EC 2.7.7.6]
  rpoC (NCTC12972_01488): DNA-directed RNA polymerase subunit beta' [K03046; EC 2.7.7.6]
  rpoA (NCTC12972_01409): DNA-directed RNA polymerase subunit alpha [K03040; EC 2.7.7.6]
  rpoZ (NCTC12972_00808): DNA-directed RNA polymerase subunit omega [K03060; EC 2.7.7.6]
